Pathway: Glycosphingolipid biosynthesis - lacto and neolacto series - Lynx rufus (bobcat)
KEGG pathway lruf00601
Organism: Lynx rufus (bobcat) (Eukaryotes > Animals > Mammals > Carnivora)
Projected from a reference pathway through KEGG orthologs, so not all of it need apply to this organism.
Class: Metabolism > Glycan biosynthesis and metabolism

Glycosphingolipid biosynthesis, lacto-series, LacCer => Lc4Cer (module M00070, complete in this genome)
1. Lactosylceramide => Lc3Cer. UDP-N-acetyl-D-glucosamine + Lactosylceramide <=> UDP + Lc3Cer (R05971, EC 2.4.1.206). Catalysed by beta-1,3-N-acetylglucosaminyltransferase 5: B3GNT5 (124527038).
2. Lc3Cer => Lc4Cer. UDP-D-galactose + Lc3Cer <=> UDP + Lc4Cer (R06006, EC 2.4.1.86). Catalysed by beta-1,3-galactosyltransferase 5: B3GALT5 (124525905); beta-1,3-galactosyltransferase 1: B3GALT1 (124514951); beta-1,3-galactosyltransferase 2: B3GALT2 (124509955).

Further reactions
Lc3Cer => Paragloboside. UDP-D-galactose + Lc3Cer <=> UDP + Paragloboside (R05977, EC 2.4.1.275, 2.4.1.-). Catalysed by beta-1,4-galactosyltransferase 1: B4GALT1 (124501308); beta-1,4-galactosyltransferase 2: B4GALT2 (124516332); beta-1,4-galactosyltransferase 3: B4GALT3 (124521766); beta-1,4-galactosyltransferase 4: B4GALT4 (124526974).
Lc4Cer => 3'-isoLM1. CMP-N-acetylneuraminate + Lc4Cer <=> CMP + 3'-isoLM1 (R06153, EC 2.4.3.6). Catalysed by N-acetyllactosaminide alpha-2,3-sialyltransferase (sialyltransferase 6): ST3GAL3 (124515591); beta-galactoside alpha-2,3-sialyltransferase (sialyltransferase 4C): ST3GAL4 (124505001).
Lc4Cer => IV2Fuc-Lc4Cer. GDP-L-fucose + Lc4Cer <=> GDP + IV2Fuc-Lc4Cer (R06156, EC 2.4.1.69). Catalysed by galactoside 2-L-fucosyltransferase 1/2: FUT2 (124510939), FUT1 (124511820).
IV2Fuc-Lc4Cer => Type IA glycolipid. UDP-N-acetyl-D-galactosamine + IV2Fuc-Lc4Cer <=> UDP + Type IA glycolipid (R06167, EC 2.4.1.40). Catalysed by histo-blood group ABO system transferase: 124511764, 124522338, 124522340, 124522341, 124522343, 124522405, 124522446, 124525617, 124525620.
IV2Fuc-Lc4Cer => Type IB glycolipid. UDP-D-galactose + IV2Fuc-Lc4Cer <=> UDP + Type IB glycolipid (R06168, EC 2.4.1.37). Catalysed by histo-blood group ABO system transferase: 124511764, 124522338, 124522340, 124522341, 124522343, 124522405, 124522446, 124525617, 124525620.
Lc4Cer => (Gal)3 (Glc)1 (GlcNAc)1 (Cer)1. UDP-D-galactose + Lc4Cer <=> UDP + G00038 (R06169, EC 2.4.1.87). Catalysed by N-acetyllactosaminide 3-alpha-galactosyltransferase: GGTA1 (124503702).
(Gal)3 (Glc)1 (GlcNAc)1 (Cer)1 => Type IB glycolipid. GDP-L-fucose + G00038 <=> GDP + Type IB glycolipid (R06170, EC 2.4.1.69). Catalysed by galactoside 2-L-fucosyltransferase 1/2: FUT2, FUT1.
Paragloboside => nLc5Cer. UDP-N-acetyl-D-glucosamine + Paragloboside <=> UDP + nLc5Cer (R05975, EC 2.4.1.149). Catalysed by N-acetyllactosaminide beta-1,3-N-acetylglucosaminyltransferase: B3GNT2 (124502976); beta-1,3-N-acetylglucosaminyltransferase 3: B3GNT3 (124524160).
nLc5Cer => nLc6Cer. UDP-D-galactose + nLc5Cer <=> UDP + nLc6Cer (R06033, EC 2.4.1.-). Catalysed by beta-1,4-galactosyltransferase 1: B4GALT1; beta-1,4-galactosyltransferase 3: B4GALT3; beta-1,4-galactosyltransferase 4: B4GALT4.
nLc6Cer => nLc7Cer. UDP-N-acetyl-D-glucosamine + nLc6Cer <=> UDP + nLc7Cer (R05974, EC 2.4.1.149). Catalysed by N-acetyllactosaminide beta-1,3-N-acetylglucosaminyltransferase: B3GNT2; beta-1,3-N-acetylglucosaminyltransferase 3: B3GNT3.
nLc6Cer => VI2Fuc-nLc6. GDP-L-fucose + nLc6Cer <=> GDP + VI2Fuc-nLc6 (R06035, EC 2.4.1.69). Catalysed by galactoside 2-L-fucosyltransferase 1/2: FUT2, FUT1.
VI2Fuc-nLc6 => (Gal)3 (Glc)1 (GlcNAc)2 (LFuc)2 (Cer)1. GDP-L-fucose + VI2Fuc-nLc6 <=> GDP + G00081 (R06076, EC 2.4.1.152, 2.4.1.65). Catalysed by 4-galactosyl-N-acetylglucosaminide 3-alpha-L-fucosyltransferase: FUT9 (124529383); galactoside alpha-1,3-fucosyltransferase 4: FUT4 (124505902); galactoside alpha-1,3-fucosyltransferase 5: 124523120.
(Gal)3 (Glc)1 (GlcNAc)2 (LFuc)2 (Cer)1 => Trifucosyl Lewis y. GDP-L-fucose + G00081 <=> GDP + Trifucosyl Lewis y (R06227, EC 2.4.1.152, 2.4.1.65, 2.4.1.-). Catalysed by 4-galactosyl-N-acetylglucosaminide 3-alpha-L-fucosyltransferase: FUT9; galactoside alpha-1,3-fucosyltransferase 4: FUT4; galactoside alpha-1,3-fucosyltransferase 5: 124523120.
VI2Fuc-nLc6 => (Gal)4 (Glc)1 (GlcNAc)2 (LFuc)1 (Cer)1. UDP-D-galactose + VI2Fuc-nLc6 <=> UDP + G00083 (R06190, EC 2.4.1.37). Catalysed by histo-blood group ABO system transferase: 124511764, 124522338, 124522340, 124522341, 124522343, 124522405, 124522446, 124525617, 124525620.
VI2Fuc-nLc6 => (Gal)3 (GalNAc)1 (Glc)1 (GlcNAc)2 (LFuc)1 (Cer)1. UDP-N-acetyl-D-galactosamine + VI2Fuc-nLc6 <=> UDP + G00072 (R06193, EC 2.4.1.40). Catalysed by histo-blood group ABO system transferase: 124511764, 124522338, 124522340, 124522341, 124522343, 124522405, 124522446, 124525617, 124525620.
nLc6Cer => VI3NeuAc-nLc6Cer. CMP-N-acetylneuraminate + nLc6Cer <=> CMP + VI3NeuAc-nLc6Cer (R06037, EC 2.4.3.6). Catalysed by N-acetyllactosaminide alpha-2,3-sialyltransferase (sialyltransferase 10): ST3GAL6 (124526079).
nLc6Cer => V3Fuc-nLc6Cer. GDP-L-fucose + nLc6Cer <=> GDP + V3Fuc-nLc6Cer (R06038, EC 2.4.1.152, 2.4.1.65, 2.4.1.-). Catalysed by 4-galactosyl-N-acetylglucosaminide 3-alpha-L-fucosyltransferase: FUT9; galactoside alpha-1,3-fucosyltransferase 4: FUT4; galactoside alpha-1,3-fucosyltransferase 5: 124523120.
V3Fuc-nLc6Cer => V3Fuc,III3Fuc-nLc6Cer. GDP-L-fucose + V3Fuc-nLc6Cer <=> GDP + V3Fuc,III3Fuc-nLc6Cer (R06221, EC 2.4.1.152, 2.4.1.65, 2.4.1.-). Catalysed by 4-galactosyl-N-acetylglucosaminide 3-alpha-L-fucosyltransferase: FUT9; galactoside alpha-1,3-fucosyltransferase 4: FUT4; galactoside alpha-1,3-fucosyltransferase 5: 124523120.
nLc6Cer => (Gal)3 (Glc)1 (GlcNAc)3 (Cer)1. UDP-N-acetyl-D-glucosamine + nLc6Cer <=> UDP + G00077 (R06189, EC 2.4.1.150). Catalysed by N-acetyllactosaminide beta-1,6-N-acetylglucosaminyltransferase: GCNT2 (124528243).
nLc6Cer => III3Fuc-nLc6Cer. GDP-L-fucose + nLc6Cer <=> GDP + III3Fuc-nLc6Cer (R06230, EC 2.4.1.152, 2.4.1.65, 2.4.1.-). Catalysed by 4-galactosyl-N-acetylglucosaminide 3-alpha-L-fucosyltransferase: FUT9; galactoside alpha-1,3-fucosyltransferase 4: FUT4; galactoside alpha-1,3-fucosyltransferase 5: 124523120.
Paragloboside => IV3Gala-nLc4-Cer. UDP-D-galactose + Paragloboside <=> UDP + IV3Gala-nLc4-Cer (R05978, EC 2.4.1.87). Catalysed by N-acetyllactosaminide 3-alpha-galactosyltransferase: GGTA1.
IV3Gala-nLc4-Cer => Type II B antigen. GDP-L-fucose + IV3Gala-nLc4-Cer <=> GDP + Type II B antigen (R06027, EC 2.4.1.-). Catalysed by galactoside 2-L-fucosyltransferase 1/2: FUT2, FUT1.
Paragloboside => IV2Fuc-nLc4Cer. GDP-L-fucose + Paragloboside <=> GDP + IV2Fuc-nLc4Cer (R06024, EC 2.4.1.69). Catalysed by galactoside 2-L-fucosyltransferase 1/2: FUT2, FUT1.
IV2Fuc-nLc4Cer => Type II B antigen. UDP-D-galactose + IV2Fuc-nLc4Cer <=> UDP + Type II B antigen (R06029, EC 2.4.1.37). Catalysed by histo-blood group ABO system transferase: 124511764, 124522338, 124522340, 124522341, 124522343, 124522405, 124522446, 124525617, 124525620.
IV2Fuc-nLc4Cer => III3,IV2Fuc-nLc4Cer. GDP-L-fucose + IV2Fuc-nLc4Cer <=> GDP + III3,IV2Fuc-nLc4Cer (R06095, EC 2.4.1.152, 2.4.1.65, 2.4.1.-). Catalysed by 4-galactosyl-N-acetylglucosaminide 3-alpha-L-fucosyltransferase: FUT9; galactoside alpha-1,3-fucosyltransferase 4: FUT4; galactoside alpha-1,3-fucosyltransferase 5: 124523120.
IV2Fuc-nLc4Cer => Type II A antigen. UDP-N-acetyl-D-galactosamine + IV2Fuc-nLc4Cer <=> UDP + Type II A antigen (R06187, EC 2.4.1.40). Catalysed by histo-blood group ABO system transferase: 124511764, 124522338, 124522340, 124522341, 124522343, 124522405, 124522446, 124525617, 124525620.
Paragloboside => III3Fuc-nLc4Cer. GDP-L-fucose + Paragloboside <=> GDP + III3Fuc-nLc4Cer (R06025, EC 2.4.1.152, 2.4.1.65, 2.4.1.-). Catalysed by 4-galactosyl-N-acetylglucosaminide 3-alpha-L-fucosyltransferase: FUT9; galactoside alpha-1,3-fucosyltransferase 4: FUT4; galactoside alpha-1,3-fucosyltransferase 5: 124523120.
Paragloboside => Sialyl-3-paragloboside. CMP-N-acetylneuraminate + Paragloboside <=> CMP + Sialyl-3-paragloboside (R06026, EC 2.4.3.6). Catalysed by N-acetyllactosaminide alpha-2,3-sialyltransferase (sialyltransferase 10): ST3GAL6.
Sialyl-3-paragloboside => 3',8'-LD1. CMP-N-acetylneuraminate + Sialyl-3-paragloboside <=> CMP + 3',8'-LD1 (R06032, EC 2.4.3.8). Catalysed by alpha-N-acetylneuraminate alpha-2,8-sialyltransferase (sialyltransferase 8A): ST8SIA1 (124502469).
Sialyl-3-paragloboside => IV3NeuAc,III3Fuc-nLc4Cer. GDP-L-fucose + Sialyl-3-paragloboside <=> GDP + IV3NeuAc,III3Fuc-nLc4Cer (R06075, EC 2.4.1.65, 2.4.1.-). Catalysed by galactoside alpha-1,3-fucosyltransferase 4: FUT4; galactoside alpha-1,3-fucosyltransferase 5: 124523120; galactoside alpha-1,3-fucosyltransferase 7: FUT7 (124522374).
Sialyl-3-paragloboside => IV4GalNAcb-SPG ganglioside. Sialyl-3-paragloboside + UDP-N-acetyl-D-galactosamine <=> IV4GalNAcb-SPG ganglioside + UDP (R13169, EC 2.4.1.165). Catalysed by beta-1,4-N-acetylgalactosaminyltransferase 2: B4GALNT2 (124512811).
Paragloboside => IV4Gala-nLc4-Cer. UDP-D-galactose + Paragloboside <=> UDP + IV4Gala-nLc4-Cer (R11375, EC 2.4.1.228). Catalysed by lactosylceramide 4-alpha-galactosyltransferase: A4GALT (124502104).
Paragloboside => PX2. UDP-N-acetyl-D-galactosamine + Paragloboside <=> UDP + PX2 (R11378, EC 2.4.1.79). Catalysed by galactosylgalactosylglucosylceramide beta-D-acetylgalactosaminyltransferase: B3GALNT1 (124525900).
Gal-TypeIIA glycolipid => Type IIIH glycolipid. GDP-L-fucose + Gal-TypeIIA glycolipid <=> GDP + Type IIIH glycolipid (R06031, EC 2.4.1.69). Catalysed by galactoside 2-L-fucosyltransferase 1/2: FUT2, FUT1.
Type IIIH glycolipid => Type IIIA glycolipid. UDP-N-acetyl-D-galactosamine + Type IIIH glycolipid <=> UDP + Type IIIA glycolipid (R06197, EC 2.4.1.40). Catalysed by histo-blood group ABO system transferase: 124511764, 124522338, 124522340, 124522341, 124522343, 124522405, 124522446, 124525617, 124525620.
nLc8Cer => (Gal)4 (Glc)1 (GlcNAc)3 (LFuc)1 (Cer)1. GDP-L-fucose + nLc8Cer <=> GDP + G00084 (R06039, EC 2.4.1.152, 2.4.1.65, 2.4.1.-). Catalysed by 4-galactosyl-N-acetylglucosaminide 3-alpha-L-fucosyltransferase: FUT9; galactoside alpha-1,3-fucosyltransferase 4: FUT4; galactoside alpha-1,3-fucosyltransferase 5: 124523120.
(Gal)4 (Glc)1 (GlcNAc)3 (LFuc)1 (Cer)1 => (Gal)4 (Glc)1 (GlcNAc)3 (LFuc)2 (Cer)1. GDP-L-fucose + G00084 <=> GDP + G00085 (R06222, EC 2.4.1.152, 2.4.1.65, 2.4.1.-). Catalysed by 4-galactosyl-N-acetylglucosaminide 3-alpha-L-fucosyltransferase: FUT9; galactoside alpha-1,3-fucosyltransferase 4: FUT4; galactoside alpha-1,3-fucosyltransferase 5: 124523120.
(Gal)4 (Glc)1 (GlcNAc)3 (LFuc)2 (Cer)1 => (Gal)4 (Glc)1 (GlcNAc)3 (LFuc)3 (Cer)1. GDP-L-fucose + G00085 <=> GDP + G00086 (R06224, EC 2.4.1.152, 2.4.1.65, 2.4.1.-). Catalysed by 4-galactosyl-N-acetylglucosaminide 3-alpha-L-fucosyltransferase: FUT9; galactoside alpha-1,3-fucosyltransferase 4: FUT4; galactoside alpha-1,3-fucosyltransferase 5: 124523120.
(Gal)4 (GalNAc)1 (Glc)1 (GlcNAc)2 (LFuc)1 (Cer)1 => (Gal)4 (GalNAc)1 (Glc)1 (GlcNAc)2 (LFuc)2 (Cer)1. GDP-L-fucose + G00073 <=> GDP + G00074 (R06041, EC 2.4.1.69). Catalysed by galactoside 2-L-fucosyltransferase 1/2: FUT2, FUT1.
(Gal)4 (GalNAc)1 (Glc)1 (GlcNAc)2 (LFuc)2 (Cer)1 => Type IIIAb. UDP-N-acetyl-D-galactosamine + G00074 <=> UDP + Type IIIAb (R06191, EC 2.4.1.40). Catalysed by histo-blood group ABO system transferase: 124511764, 124522338, 124522340, 124522341, 124522343, 124522405, 124522446, 124525617, 124525620.
GDP-L-fucose + iso-nLc8Cer <=> GDP + Monofucosyllactoisooctaosylceramide (R06085, EC 2.4.1.69). Catalysed by galactoside 2-L-fucosyltransferase 1/2: FUT2, FUT1.
GDP-L-fucose + Monofucosyllactoisooctaosylceramide <=> GDP + G00079 (R06086, EC 2.4.1.69). Catalysed by galactoside 2-L-fucosyltransferase 1/2: FUT2, FUT1.
GDP-L-fucose + iso-nLc8Cer <=> GDP + Monofucosyllactoisooctaosylceramide (R06089, EC 2.4.1.69). Catalysed by galactoside 2-L-fucosyltransferase 1/2: FUT2, FUT1.
GDP-L-fucose + Monofucosyllactoisooctaosylceramide <=> GDP + G00079 (R06090, EC 2.4.1.69). Catalysed by galactoside 2-L-fucosyltransferase 1/2: FUT2, FUT1.

Modules complete in this genome
Glycosphingolipid biosynthesis, lacto-series, LacCer => Lc4Cer (M00070)
Glycosphingolipid biosynthesis, neolacto-series, LacCer => nLc4Cer (M00071)
